# RNA biosynthesis > RNA polymerase II-dependent transcription > transcription co-activation > TFIId complex > component SPT3/TAF13

Organism: Eucalyptus grandis
Source: MapMan bin assignment (PLAZA 5.0)

Genes assigned to this bin (1):
- LOC104435930 (transcription initiation factor TFIID subunit 13)

Identifier: 15.3.4.2.8
Parent bin: RNA biosynthesis > RNA polymerase II-dependent transcription > transcription co-activation > TFIId complex
